# Lysosome - Spirosoma linguale
KEGG pathway sli04142
Organism: Spirosoma linguale (Prokaryotes > Bacteria > Bacteroidota > Spirosoma)
Derived from the reference map by orthology, which does not show that the pathway is active here.
Class: Cellular Processes > Transport and catabolism

Genes:
Slin_1433: protein of unknown function DUF323 [K13444; EC 1.8.3.7]
Slin_5515: gliding motility-associated lipoprotein GldJ [K13444; EC 1.8.3.7]
Slin_6231: protein of unknown function DUF1211 [K24915]
Slin_2261: Glucan endo-1,6-beta-glucosidase [K01201; EC 3.2.1.45]
Slin_2419: Beta-galactosidase [K01195; EC 3.2.1.31]
Slin_0308: Alpha-L-fucosidase [K01206; EC 3.2.1.51]
Slin_1127: Alpha-L-fucosidase [K01206; EC 3.2.1.51]
Slin_1415: coagulation factor 5/8 type domain protein [K01206; EC 3.2.1.51]
Slin_2796: Alpha-L-fucosidase [K01206; EC 3.2.1.51]
Slin_3894: coagulation factor 5/8 type domain protein [K01206; EC 3.2.1.51]
Slin_0607: Glycoside hydrolase, family 20, catalytic core [K12373; EC 3.2.1.52]
Slin_1285: Beta-N-acetylhexosaminidase [K12373; EC 3.2.1.52]
Slin_2031: Beta-N-acetylhexosaminidase [K12373; EC 3.2.1.52]
Slin_3893: Beta-N-acetylhexosaminidase [K12373; EC 3.2.1.52]
Slin_3975: Beta-N-acetylhexosaminidase [K12373; EC 3.2.1.52]
Slin_4336: Beta-N-acetylhexosaminidase [K12373; EC 3.2.1.52]
Slin_6221: Beta-N-acetylhexosaminidase [K12373; EC 3.2.1.52]
Slin_6586: Beta-N-acetylhexosaminidase [K12373; EC 3.2.1.52]
Slin_2629: glycosyl hydrolase BNR repeat-containing protein [K01186; EC 3.2.1.18]
Slin_4179: sulfatase [K01565; EC 3.10.1.1]
Slin_5698: N(4)-(beta-N-acetylglucosaminyl)-L-asparaginase [K01444; EC 3.5.1.26]
